One subsystem of 2763667.3 (emmamglass/ProbioticsAndWomensHealth), a genome-scale metabolic model of Wansuia hejianensis: 12 reactions and 13 genes.
The model file names no subsystems; reactions are grouped by the subsystem or pathway that their identifiers have in BiGG, VMH, KEGG or MetaCyc, so a group may be only a fragment of its pathway.
The model names genes by KEGG entries, such as amic:Ami3637_01460. These are probably homologs, not this organism's own genes.

1. CoA:apo-[acyl-carrier-protein] pantetheinephosphotransferase, EC 2.7.8.-, 2.7.8.7
   apo-ACP + CoA <-> Adenosine 3-5-bisphosphate + ACP  (cytosol)
   Genes: amic:Ami3637_01460

2. Acetolactate Synthase, EC 2.2.1.6
   2 Pyruvate + H+ -> CO2 + ALCTT  (cytosol)
   Genes: rob:CK5_31310 or rob:CK5_23580 or bpb:bpr_I2509

3. 2,3-Dihydroxy-3-Methylbutanoate:Nadp+ Oxidoreductase (Isomerizing), EC 1.1.1.86
   ALCTT + NADPH + H+ <-> 2,3-Dihydroxy-isovalerate + NADP  (cytosol)
   Genes: rgn:RGna_04455

4. 2,3-Dihydroxy-3-methylbutanoate hydro-lyase, EC 4.2.1.9
   2,3-Dihydroxy-isovalerate -> H2O + 3-Methyl-2-oxobutanoate  (cytosol)
   Genes: byl:A4V09_04160

5. (R)-Pantoate:NADP+ 2-oxidoreductase, EC 1.1.1.169
   Pantoate + NADP <-> 2-Dehydropantoate + NADPH + H+  (cytosol)
   Genes: rob:CK5_01820 or sdz:Asd1617_00381

6. ATP:pantothenate 4'-phosphotransferase, EC 2.7.1.33
   PAN + ATP <-> 4-phosphopantothenate + ADP + H+  (cytosol)
   Genes: cso:CLS_24520

7. ATP:pantothenate 4'-phosphotransferase, EC 2.7.1.33
   N-Pantothenoylcysteine + ATP <-> (R)-4'-Phosphopantothenoyl-L-cysteine + ADP + H+  (cytosol)
   Genes: cso:CLS_24520

8. N-((R)-Pantothenoyl)-L-cysteine carboxy-lyase, EC 4.1.1.30
   N-Pantothenoylcysteine + H+ -> CO2 + Pantetheine  (cytosol)

9. ATP:pantothenate 4'-phosphotransferase, EC 2.7.1.33, 2.7.1.34
   Pantetheine + ATP <-> Phosphopantetheine + ADP + H+  (cytosol)
   Genes: cso:CLS_24520

10. Pantetheine-Phosphate Adenylyltransferase, EC 2.7.7.3
   Phosphopantetheine + ATP -> PPi + Dephospho-CoA  (cytosol)
   Genes: rgn:RGna_03580 or byl:A4V09_06075

11. Dephospho-Coa Kinase, EC 2.7.1.24
   Dephospho-CoA + ATP -> ADP + CoA + H+  (cytosol)
   Genes: blau:DQQ01_08750

12. Dephospho-CoA nucleotidohydrolase, EC 3.6.1.9
   H2O + Dephospho-CoA <-> AMP + 2 H+ + Phosphopantetheine  (cytosol)
   Genes: gan:UMN179_00925

Genes: amic:Ami3637_01460, blau:DQQ01_08750, rgn:RGna_03580, byl:A4V09_06075, rgn:RGna_04455, rob:CK5_31310, rob:CK5_23580, bpb:bpr_I2509, rob:CK5_01820, sdz:Asd1617_00381, gan:UMN179_00925, byl:A4V09_04160, cso:CLS_24520

Subsystem: Pantothenate and CoA biosynthesis